One subsystem of Flavobacterium_frigidarium_S12_bc09__testmultiplegenomes.RAST.fbamodel (TheMEMOLab/SalmonMicrobialGenomeAtlas_SMGA), a genome-scale metabolic model of Flavobacterium frigidarium: 5 reactions and 6 genes.
The model file names no subsystems; reactions are grouped by the subsystem or pathway that their identifiers have in BiGG, VMH, KEGG or MetaCyc, so a group may be only a fragment of its pathway.

1. (S)-Malate:(acceptor) oxidoreductase, EC 1.1.5.4
   FAD + H+ + L-Malate <=> Oxaloacetate + FADH2  (cytosol_0)
   Genes: Flavobacterium_frigidarium_S12_bc09__testmultiplegenomes.RAST.CDS.978

2. phosphate oxaloacetate carboxy lyase adding phosphatephosphoenolpyruvate forming, EC 4.1.1.31
   Phosphate + Oxaloacetate + H+ <=> H2O + CO2 + Phosphoenolpyruvate  (cytosol_0)
   Genes: Flavobacterium_frigidarium_S12_bc09__testmultiplegenomes.RAST.CDS.1538

3. Lactate NAD plus oxidoreductase, EC 1.1.1.28
   NAD + D-Lactate <=> NADH + Pyruvate + H+  (cytosol_0)
   Genes: Flavobacterium_frigidarium_S12_bc09__testmultiplegenomes.RAST.CDS.2573

4. (S)-Malate:NADP+ oxidoreductase(oxaloacetate-decarboxylating), EC 1.1.1.40
   NADP + L-Malate => NADPH + CO2 + Pyruvate  (cytosol_0)
   Genes: Flavobacterium_frigidarium_S12_bc09__testmultiplegenomes.RAST.CDS.384

5. (S)-lactaldehyde:NAD+ oxidoreductase, EC 1.2.1.-, 1.2.1.21, 1.2.1.22
   H2O + NAD + L-Lactaldehyde <=> NADH + 2 H+ + L-Lactate  (cytosol_0)
   Genes: Flavobacterium_frigidarium_S12_bc09__testmultiplegenomes.RAST.CDS.1831 or Flavobacterium_frigidarium_S12_bc09__testmultiplegenomes.RAST.CDS.28

Subsystem: Pyruvate metabolism